Organism: Sphingobacterium zhuxiongii. Proteins placed by automatic annotation (unreviewed entries).

Sub-pathway: lipid IV(A) from (3R)-3-hydroxytetradecanoyl-[acyl-carrier-protein] and UDP-N-acetyl-alpha-D-glucosamine
Step 2 of 6: UDP-3-O-acyl-N-acetylglucosamine deacetylase (EC 3.5.1.108); 3-hydroxyacyl-[acyl-carrier-protein] dehydratase (EC 4.2.1.59). Genes: lpxC (GFH32_16115, A0A5Q0QIH7)
  a UDP-3-O-[(3R)-3-hydroxyacyl]-N-acetyl-alpha-D-glucosamine + H2O = a UDP-3-O-[(3R)-3-hydroxyacyl]-alpha-D-glucosamine + acetate [RHEA:67816]
  a (3R)-hydroxyacyl-[ACP] = a (2E)-enoyl-[ACP] + H2O [RHEA:13097]
Step 6 of 6: tetraacyldisaccharide 4'-kinase (EC 2.7.1.130). Genes: lpxK (GFH32_00020, A0A5Q0QAW7)
  a lipid A disaccharide + ATP = a lipid IVA + ADP + H(+) [RHEA:67840]

Pathway: lipid IV(A) biosynthesis (glycolipid biosynthesis) in Sphingobacterium zhuxiongii.
